# Aminoacyl-tRNA biosynthesis - Kineothrix sedimenti
KEGG pathway ksi00970
Organism: Kineothrix sedimenti (Prokaryotes > Bacteria > Clostridia > Kineothrix)
The steps and any description are KEGG's general ones. This genome's genes are matched to them by orthology.
Only part of this genome's gene assignments is listed here.
Class: Genetic Information Processing > Translation

[Reactions]
  L-Tyrosine => L-Tyrosyl-tRNA(Tyr). ATP + L-Tyrosine + tRNA(Tyr) <=> AMP + Diphosphate + L-Tyrosyl-tRNA(Tyr) (R02918, EC 6.1.1.1). Catalysed by tyrosyl-tRNA synthetase: tyrS (V6984_12590).
  L-Arginine => L-Arginyl-tRNA(Arg). ATP + L-Arginine + tRNA(Arg) <=> AMP + Diphosphate + L-Arginyl-tRNA(Arg) (R03646, EC 6.1.1.19). Catalysed by arginyl-tRNA synthetase: argS (V6984_08350).
  L-Aspartate => L-Aspartyl-tRNA(Asn). ATP + L-Aspartate + tRNA(Asn) <=> AMP + Diphosphate + L-Aspartyl-tRNA(Asn) (R03647, EC 6.1.1.23). Catalysed by nondiscriminating aspartyl-tRNA synthetase: aspS (V6984_04645).
  L-Asparagine => L-Asparaginyl-tRNA(Asn). ATP + L-Asparagine + tRNA(Asn) <=> AMP + Diphosphate + L-Asparaginyl-tRNA(Asn) (R03648, EC 6.1.1.22). Catalysed by asparaginyl-tRNA synthetase: asnS (V6984_02260).
  L-Asparaginyl-tRNA(Asn) => L-Aspartyl-tRNA(Asn). L-Asparaginyl-tRNA(Asn) + L-Glutamate + Orthophosphate + ADP <=> L-Aspartyl-tRNA(Asn) + L-Glutamine + ATP + H2O (R04212, EC 6.3.5.6). Catalysed by aspartyl-tRNA(Asn)/glutamyl-tRNA(Gln) amidotransferase subunit A: gatA (V6984_17900); aspartyl-tRNA(Asn)/glutamyl-tRNA(Gln) amidotransferase subunit B: gatB (V6984_17895); aspartyl-tRNA(Asn)/glutamyl-tRNA(Gln) amidotransferase subunit C: gatC (V6984_17905).
  L-Cysteine => L-Cysteinyl-tRNA(Cys). ATP + L-Cysteine + tRNA(Cys) <=> AMP + Diphosphate + L-Cysteinyl-tRNA(Cys) (R03650, EC 6.1.1.16). Catalysed by cysteinyl-tRNA synthetase: cysS (V6984_08460).
  Glutaminyl-tRNA => L-Glutamyl-tRNA(Gln). Glutaminyl-tRNA + L-Glutamate + Orthophosphate + ADP <=> L-Glutamyl-tRNA(Gln) + L-Glutamine + ATP + H2O (R03905, EC 6.3.5.7). Catalysed by aspartyl-tRNA(Asn)/glutamyl-tRNA(Gln) amidotransferase subunit A: gatA; aspartyl-tRNA(Asn)/glutamyl-tRNA(Gln) amidotransferase subunit B: gatB; aspartyl-tRNA(Asn)/glutamyl-tRNA(Gln) amidotransferase subunit C: gatC.
  L-Histidine => L-Histidyl-tRNA(His). ATP + L-Histidine + tRNA(His) <=> AMP + Diphosphate + L-Histidyl-tRNA(His) (R03655, EC 6.1.1.21). Catalysed by histidyl-tRNA synthetase: hisS (V6984_14555).
  L-Isoleucine => L-Isoleucyl-tRNA(Ile). ATP + L-Isoleucine + tRNA(Ile) <=> AMP + Diphosphate + L-Isoleucyl-tRNA(Ile) (R03656, EC 6.1.1.5). Catalysed by isoleucyl-tRNA synthetase: ileS (V6984_02100).
  L-Leucine => L-Leucyl-tRNA. ATP + L-Leucine + tRNA(Leu) <=> AMP + Diphosphate + L-Leucyl-tRNA (R03657, EC 6.1.1.4). Catalysed by leucyl-tRNA synthetase: leuS (V6984_13670).
  L-Methionine => L-Methionyl-tRNA. ATP + L-Methionine + tRNA(Met) <=> AMP + Diphosphate + L-Methionyl-tRNA (R03659, EC 6.1.1.10). Catalysed by methionyl-tRNA synthetase: metG (V6984_01020).
  L-Methionyl-tRNA + 10-Formyltetrahydrofolate <=> Tetrahydrofolate + N-Formylmethionyl-tRNA (R03940, EC 2.1.2.9). Catalysed by methionyl-tRNA formyltransferase: fmt (V6984_14465).
  L-Phenylalanine => L-Phenylalanyl-tRNA(Phe). ATP + L-Phenylalanine + tRNA(Phe) <=> AMP + Diphosphate + L-Phenylalanyl-tRNA(Phe) (R03660, EC 6.1.1.20). Catalysed by phenylalanyl-tRNA synthetase alpha chain: pheS (V6984_13720); phenylalanyl-tRNA synthetase beta chain: pheT (V6984_13715).
  L-Proline => L-Prolyl-tRNA(Pro). ATP + L-Proline + tRNA(Pro) <=> AMP + Diphosphate + L-Prolyl-tRNA(Pro) (R03661, EC 6.1.1.15). Catalysed by prolyl-tRNA synthetase: proS (V6984_21090).
  L-Serine => L-Seryl-tRNA(Ser). ATP + L-Serine + tRNA(Ser) <=> AMP + Diphosphate + L-Seryl-tRNA(Ser) (R03662, EC 6.1.1.11). Catalysed by seryl-tRNA synthetase: serS (V6984_21940).
  L-Threonine => L-Threonyl-tRNA(Thr). ATP + L-Threonine + tRNA(Thr) <=> AMP + Diphosphate + L-Threonyl-tRNA(Thr) (R03663, EC 6.1.1.3). Catalysed by threonyl-tRNA synthetase: thrS (V6984_16360).
  L-Tryptophan => L-Tryptophanyl-tRNA(Trp). ATP + L-Tryptophan + tRNA(Trp) <=> AMP + Diphosphate + L-Tryptophanyl-tRNA(Trp) (R03664, EC 6.1.1.2). Catalysed by tryptophanyl-tRNA synthetase: trpS (V6984_12025).
  L-Aspartate => L-Aspartyl-tRNA(Asp). tRNA(Asp) + L-Aspartate + ATP <=> L-Aspartyl-tRNA(Asp) + Diphosphate + AMP (R05577, EC 6.1.1.12, 6.1.1.23). Catalysed by aspartyl-tRNA synthetase: aspS (V6984_14550), aspS (V6984_17910); nondiscriminating aspartyl-tRNA synthetase: aspS.
  L-Glutamate => L-Glutamyl-tRNA(Glu). tRNA(Glu) + L-Glutamate + ATP <=> L-Glutamyl-tRNA(Glu) + Diphosphate + AMP (R05578, EC 6.1.1.17). Catalysed by glutamyl-tRNA synthetase: gltX (V6984_12065).
  L-Serine => L-Seryl-tRNA(Sec). ATP + L-Serine + tRNA(Sec) <=> AMP + Diphosphate + L-Seryl-tRNA(Sec) (R08218, EC 6.1.1.11). Catalysed by seryl-tRNA synthetase: serS.
